MapMan bin: Protein modification > phosphorylation > TKL protein kinase superfamily > protein kinase (LRR-VII)
Species: Zea mays
Database: MapMan bin assignment (MapMan store resource 537)
Identifier: 18.4.1.7
Parent bin: Protein modification > phosphorylation > TKL protein kinase superfamily

Genes assigned to this bin (10):
LOC100274594 LOC100304322 LOC100501765 LOC103630489 LOC103631259 LOC103638477 LOC103639592 LOC103646048 LOC103653358 LOC103654758
